# Purine metabolism - Mycoplasmopsis gallopavonis
KEGG pathway mgal00230
Organism: Mycoplasmopsis gallopavonis (Prokaryotes > Bacteria > Mycoplasmatota > Mycoplasmopsis)
Derived from the reference map by orthology, which does not show that the pathway is active here.
Class: Metabolism > Nucleotide metabolism

## Reactions
Inosine <=> Hypoxanthine. Inosine + Orthophosphate <=> Hypoxanthine + alpha-D-Ribose 1-phosphate (R01863, EC 2.4.2.1). Catalysed by purine-nucleoside phosphorylase: MCYN0344 (NCTC10186_00782).
AMP <=> ADP. ATP + AMP <=> 2 ADP (R00127, EC 2.7.4.3). Catalysed by adenylate kinase: MCYN0050 (NCTC10186_00743).
GMP <=> GDP. ATP + GMP <=> ADP + GDP (R00332, EC 2.7.4.8). Catalysed by guanylate kinase: MCYN0206 (NCTC10186_00689).
Guanosine <=> Guanine. Guanosine + Orthophosphate <=> Guanine + alpha-D-Ribose 1-phosphate (R02147, EC 2.4.2.1). Catalysed by purine-nucleoside phosphorylase: MCYN0344.
D-Ribose 5-phosphate => 5-Phospho-alpha-D-ribose 1-diphosphate. ATP + D-Ribose 5-phosphate <=> AMP + 5-Phospho-alpha-D-ribose 1-diphosphate (R01049, EC 2.7.6.1). Catalysed by ribose-phosphate pyrophosphokinase: MCYN0105 (NCTC10186_00048).
1-(5'-Phosphoribosyl)-5-amino-4-imidazolecarboxamide <=> 5-Amino-4-imidazolecarboxyamide. 1-(5'-Phosphoribosyl)-5-amino-4-imidazolecarboxamide + Diphosphate <=> 5-Amino-4-imidazolecarboxyamide + 5-Phospho-alpha-D-ribose 1-diphosphate (R04378, EC 2.4.2.7). Catalysed by adenine phosphoribosyltransferase: MCYN0731 (NCTC10186_00290).
Hypoxanthine => IMP. IMP + Diphosphate <=> Hypoxanthine + 5-Phospho-alpha-D-ribose 1-diphosphate (R01132, EC 2.4.2.8). Catalysed by hypoxanthine phosphoribosyltransferase: hpt (NCTC10186_00507).
Adenine <=> Deoxyadenosine. Deoxyadenosine + Orthophosphate <=> Adenine + 2-Deoxy-D-ribose 1-phosphate (R02557, EC 2.4.2.1). Catalysed by purine-nucleoside phosphorylase: MCYN0344.
dAMP <=> dADP. ATP + dAMP <=> ADP + dADP (R01547, EC 2.7.4.3). Catalysed by adenylate kinase: MCYN0050.
Deoxyinosine <=> Hypoxanthine. Deoxyinosine + Orthophosphate <=> Hypoxanthine + 2-Deoxy-D-ribose 1-phosphate (R02748, EC 2.4.2.1). Catalysed by purine-nucleoside phosphorylase: MCYN0344.
AMP <=> Adenine. AMP + Diphosphate <=> Adenine + 5-Phospho-alpha-D-ribose 1-diphosphate (R00190, EC 2.4.2.7). Catalysed by adenine phosphoribosyltransferase: MCYN0731.
Adenosine <=> Adenine. Adenosine + Orthophosphate <=> Adenine + alpha-D-Ribose 1-phosphate (R01561, EC 2.4.2.1). Catalysed by purine-nucleoside phosphorylase: MCYN0344.
Xanthine => Xanthosine 5'-phosphate. Xanthosine 5'-phosphate + Diphosphate <=> Xanthine + 5-Phospho-alpha-D-ribose 1-diphosphate (R02142, EC 2.4.2.8). Catalysed by hypoxanthine phosphoribosyltransferase: hpt.
Xanthosine <=> Xanthine. Xanthosine + Orthophosphate <=> Xanthine + alpha-D-Ribose 1-phosphate (R02297, EC 2.4.2.1). Catalysed by purine-nucleoside phosphorylase: MCYN0344.
Guanine => GMP. GMP + Diphosphate <=> Guanine + 5-Phospho-alpha-D-ribose 1-diphosphate (R01229, EC 2.4.2.8). Catalysed by hypoxanthine phosphoribosyltransferase: hpt.
dGMP <=> dGDP. ATP + dGMP <=> ADP + dGDP (R02090, EC 2.7.4.8). Catalysed by guanylate kinase: MCYN0206.
dZMP => dZDP. dZMP + ATP <=> dZDP + ADP (R12852, EC 2.7.4.8). Catalysed by guanylate kinase: MCYN0206.
Deoxyguanosine <=> Guanine. Deoxyguanosine + Orthophosphate <=> Guanine + 2-Deoxy-D-ribose 1-phosphate (R01969, EC 2.4.2.1). Catalysed by purine-nucleoside phosphorylase: MCYN0344.
alpha-D-Ribose 1-phosphate <=> D-Ribose 5-phosphate (R01057, EC 5.4.2.7). Catalysed by phosphopentomutase: deoB (NCTC10186_00646).
2',3'-Cyclic AMP => 3'-AMP. 2',3'-Cyclic AMP + H2O <=> 3'-AMP (R03537, EC 3.1.4.16). Catalysed by 2',3'-cyclic-nucleotide 2'-phosphodiesterase: ymdB (NCTC10186_00779).
2',3'-Cyclic GMP => Guanosine 3'-phosphate. 2',3'-Cyclic GMP + H2O <=> Guanosine 3'-phosphate (R05135, EC 3.1.4.16). Catalysed by 2',3'-cyclic-nucleotide 2'-phosphodiesterase: ymdB.

## Modules complete in this genome
PRPP biosynthesis, ribose-5P => PRPP (M00005)
